A KEGG organism pathway
Organism: Lactobacillus helveticus CNRZ32 (Prokaryotes > Bacteria > Bacilli > Lactobacillus)
Genes are placed on KEGG's reference pathway by orthology. The organism may not use every step.

[Reaction sequence 1]
1) Tetrahydrofolate <=> 5,10-Methylenetetrahydrofolate. 5,10-Methylenetetrahydrofolate + Glycine + H2O <=> Tetrahydrofolate + L-Serine (R00945, EC 2.1.2.1). Catalysed by glycine hydroxymethyltransferase: lhe_1825.
2) 5,10-Methylenetetrahydrofolate <=> 5,10-Methenyltetrahydrofolate. 5,10-Methylenetetrahydrofolate + NADP+ <=> 5,10-Methenyltetrahydrofolate + NADPH (R01220, EC 1.5.1.5). Catalysed by methylenetetrahydrofolate dehydrogenase (NADP+) / methenyltetrahydrofolate cyclohydrolase: lhe_1337, lhe_1338.
3) 5,10-Methenyltetrahydrofolate <=> 10-Formyltetrahydrofolate. 5,10-Methenyltetrahydrofolate + H2O <=> 10-Formyltetrahydrofolate + H+ (R01655, EC 3.5.4.9). Catalysed by methylenetetrahydrofolate dehydrogenase (NADP+) / methenyltetrahydrofolate cyclohydrolase: lhe_1337, lhe_1338.
4) 10-Formyltetrahydrofolate <=> Tetrahydrofolate. Tetrahydrofolate + Formate + ATP <=> ADP + Orthophosphate + 10-Formyltetrahydrofolate (R00943, EC 6.3.4.3). Catalysed by formate--tetrahydrofolate ligase: lhe_1141, lhe_1433.

[Further reactions]
* L-Methionine => S-Adenosyl-L-methionine. Orthophosphate + Diphosphate + S-Adenosyl-L-methionine <=> ATP + L-Methionine + H2O (R00177, EC 2.5.1.6). Catalysed by S-adenosylmethionine synthetase: lhe_1592.
* 5,10-Methylenetetrahydrofolate <=> Dihydrofolate. dUMP + 5,10-Methylenetetrahydrofolate <=> Dihydrofolate + dTMP (R02101, EC 2.1.1.45). Catalysed by thymidylate synthase: lhe_0901.
* Dihydrofolate <=> Tetrahydrofolate. Tetrahydrofolate + NAD+ <=> Dihydrofolate + NADH + H+ (R00936, EC 1.5.1.3). Catalysed by dihydrofolate reductase: lhe_0902.
* Dihydrofolate <=> Tetrahydrofolate. Tetrahydrofolate + NADP+ <=> Dihydrofolate + NADPH + H+ (R00939, EC 1.5.1.3). Catalysed by dihydrofolate reductase: lhe_0902.
* 5,10-Methylenetetrahydrofolate => 5-Methyltetrahydrofolate. 5-Methyltetrahydrofolate + NAD+ <=> 5,10-Methylenetetrahydrofolate + NADH + H+ (R07168, EC 1.5.1.54). Catalysed by methylenetetrahydrofolate reductase (NADH): lhe_0298.
* Folinic acid => 5,10-Methenyltetrahydrofolate. ATP + Folinic acid + H+ <=> ADP + Orthophosphate + 5,10-Methenyltetrahydrofolate (R02301, EC 6.3.3.2). Catalysed by 5-formyltetrahydrofolate cyclo-ligase: lhe_1454.
* 10-Formyltetrahydrofolate <=> Tetrahydrofolate. 10-Formyltetrahydrofolate + 1-(5'-Phosphoribosyl)-5-amino-4-imidazolecarboxamide <=> Tetrahydrofolate + 1-(5'-Phosphoribosyl)-5-formamido-4-imidazolecarboxamide (R04560, EC 2.1.2.3). Catalysed by phosphoribosylaminoimidazolecarboxamide formyltransferase / IMP cyclohydrolase: lhe_1424.
* Folate => Tetrahydrofolate. Tetrahydrofolate + 2 NAD+ <=> Folate + 2 NADH + 2 H+ (R00937, EC 1.5.1.3). Catalysed by dihydrofolate reductase: lhe_0902.
* Folate => Tetrahydrofolate. Tetrahydrofolate + 2 NADP+ <=> Folate + 2 NADPH + 2 H+ (R00940, EC 1.5.1.3). Catalysed by dihydrofolate reductase: lhe_0902.
* Folate <=> Dihydrofolate. Dihydrofolate + NAD+ <=> Folate + NADH + H+ (R02235, EC 1.5.1.3). Catalysed by dihydrofolate reductase: lhe_0902.
* Folate <=> Dihydrofolate. Dihydrofolate + NADP+ <=> Folate + NADPH + H+ (R02236, EC 1.5.1.3). Catalysed by dihydrofolate reductase: lhe_0902.

This pathway is One carbon pool by folate - Lactobacillus helveticus CNRZ32.
KEGG pathway lhv00670
Class: Metabolism > Metabolism of cofactors and vitamins

[Modules complete in this genome]
* Tetrahydrofolate biosynthesis, GTP => THF (M00126)
* C1-unit interconversion, prokaryotes (M00140)
